PpGpp biosynthesis in Enterococcus saigonensis

Class: Purine metabolism. Proteins placed by automatic annotation (unreviewed entries).

Sub-pathway: ppGpp from GTP
Step 1 of 2: GTP diphosphokinase (EC 2.7.6.5). Genes: relA2 (EsVE80_03410, A0A679I5J8)
  GTP + ATP = guanosine 3'-diphosphate 5'-triphosphate + AMP [RHEA:22088]

Not placed at a step:
Other members. Genes: relA (EsVE80_19390, A0A679IMA4)
